Gluconeogenesis in Natribacillus halophilus

Class: Carbohydrate biosynthesis. Proteins placed by automatic annotation (unreviewed entries).

Member: glucose-6-phosphate isomerase (EC 5.3.1.9). Genes: pgi (SAMN04488123_106145, A0A1G8NNY7)
  alpha-D-glucose 6-phosphate = beta-D-fructose 6-phosphate [RHEA:11816]
Member: triose-phosphate isomerase (EC 5.3.1.1). Genes: tpiA (SAMN04488123_102165, A0A1G8KKN0)
  D-glyceraldehyde 3-phosphate = dihydroxyacetone phosphate [RHEA:18585]
Member: phosphoenolpyruvate carboxykinase (ATP) (EC 4.1.1.49). Genes: pckA (SAMN04488123_106118, A0A1G8NLJ6)
  oxaloacetate + ATP = phosphoenolpyruvate + ADP + CO2 [RHEA:18617]
